RNA processing > organelle machinery > RNA modification > C-to-U RNA editing > PPR-type RNA editing factor activities > RNA editing factor (MEF1)
Davidia involucrata, MapMan bin assignment (PLAZA 5.0)

Identifier: 16.11.3.3.4.3
Parent bin: RNA processing > organelle machinery > RNA modification > C-to-U RNA editing > PPR-type RNA editing factor activities

Genes assigned to this bin (1):
- Dinv18077
